Organism: Zea mays P39
Source: MaizeGDB_E2P2_P39 E2P2 pathway table (computationally predicted pathway/genome database)

Reactions in order:
1. L-glutamate [in] => L-glutamate [out] (location: mitochondrial lumen to cytosol)
   no enzyme is linked to this step in the database
   follows step 6
2. ammonium + L-glutamate + ATP => H+ + L-glutamine + ADP + phosphate (EC 6.3.1.2)
   enzyme: glutamine synthetase, encoded by Zm00040ab009760, Zm00040ab049610, Zm00040ab058340, Zm00040ab063390, Zm00040ab203170, Zm00040ab270770, Zm00040ab424820, Zm00040ab460730
3. L-glutamine [in] => L-glutamine [out] (location: cytosol to mitochondrial lumen)
   no enzyme is linked to this step in the database
4. L-glutamine [in] => L-glutamine [out] (location: chloroplast stroma to cytosol)
   no enzyme is linked to this step in the database
5. 2-oxoglutarate + L-glutamine + 2 reduced ferredoxin [iron-sulfur] cluster + 2 H+ => 2 L-glutamate + 2 oxidized ferredoxin [iron-sulfur] cluster (EC 1.4.7.1)
   enzyme: glutamate synthase (ferredoxin), encoded by Zm00040ab351100
6. L-glutamate [in] => L-glutamate [out] (location: cytosol to chloroplast stroma)
   no enzyme is linked to this step in the database

Genes (9): Zm00040ab009760, Zm00040ab049610, Zm00040ab058340, Zm00040ab063390, Zm00040ab203170, Zm00040ab270770, Zm00040ab424820, Zm00040ab460730, Zm00040ab351100

The pathway described above is: glutamate-glutamine shuttle

Identifier: PWY-7061
Pathway class: Photosynthesis
Linked pathways: ammonia -> photorespiration
Evidence in the reference record: experimental
References: PMID 15273293

Summary (from the reference record of this pathway):
In plants photorespiratory glycine oxidation in leaf mitochondria yields ammonium in large amounts. The excessive amount of cytotoxic ammonia inside mitochondria is refixed into glutamate in the chloroplasts [PMID 19555410] since the critical enzyme glutamate synthase (GOGAT) is exclusively located in the chloroplasts. However our knowledge about how ammonia is shuffled from mitochondria into chloroplasts is incomplete. The original thoughts are that ammonia itself is either actively or passively transported into chloroplasts and it is in the chloroplasts where ammonia is refixed. Two other proposals emerged since the discovery of a mitochondrial localized glutamine synthase which suggested that ammonia is refixed into glutamine within mitochondria [PMID 15273293] and transported, in the form of either glutamine [PMID 16143558] or citrulline [PMID 15273293, 8278506] into chloroplasts thereafter. In the form of citrulline, the ornithine-citrulline shuttle not only transfers ammonia from mitochondria to chloroplasts, it also simultaneously transfers one molecule of CO2 that is released from photorespiration back into chloroplasts for refixation. However, this proposed dual-functional shuttle comes with an energy cost. Comparing to the conventional proposal of direct ammonia transfer, it would consume two additional molecules of ATP. On the other hand, the glutamine-glutamate shuttle although only transfers ammonia would not cost any additional energy [PMID 16143558]. Up to date, there is not enough evidence to distinguish which one(s) of the three scenarios operate in vivo.
